Antigen processing-Cross presentation

Organism: Xenopus tropicalis
Source: Reactome R-XTR-1236975; GO: antigen processing and presentation of exogenous peptide antigen via MHC class I (GO:0042590)

Inferred computationally, by protein orthology, from the curated human pathway; names of forms and residue numbers follow that pathway's proteins.

Part of: Class I MHC mediated antigen processing & presentation
Child pathways:
- Cross-presentation of soluble exogenous antigens (endosomes)
- Cross-presentation of particulate exogenous antigens (phagosomes)

Evidence (PubMed): 17157489, 19218463, 16181335, 16181333, 20171863, 15761154

Members (sub-pathways included) (38): LOC100494132, LOC105948225, XB5960289, cd36, cyba, cybb, itgav, itgb5, mrc1, mrc2, ncf1, ncf2, ncf4, psma1, psma2, psma3, psma4, psma5, psma6, psma7, psmb1, psmb2, psmc1, psmc2, psmc3, psmc4, psmc5, psmc6, psmd1, psmd11, psmd12, psmd13, psmd14, psmd2, psmd3, psmd6, psmd7, psmd8